Other glycan degradation - Sphingomonas panacisoli
KEGG pathway spai00511
Organism: Sphingomonas panacisoli (Prokaryotes > Bacteria > Alphaproteobacteria > Sphingomonas)
Genes are placed on KEGG's reference pathway by orthology. The organism may not use every step.
Only part of this genome's gene assignments is listed here.
Class: Metabolism > Glycan biosynthesis and metabolism

[Genes]
* FPZ24_09135: glycoside hydrolase family 2 protein [K01192; EC 3.2.1.25]
* FPZ24_15860: family 20 glycosylhydrolase [K12373; EC 3.2.1.52]
